Organism: Novosphingobium silvae. Proteins placed by automatic annotation (unreviewed entries).

Member: UDP-glucose 4-epimerase (EC 5.1.3.2). Genes: galE (GR702_18685, A0A7X4K8Z0)
  UDP-alpha-D-glucose = UDP-alpha-D-galactose [RHEA:22168]

Pathway: galactose metabolism (carbohydrate metabolism) in Novosphingobium silvae.
